A KEGG organism pathway
Organism: Cebus imitator (Panamanian white-faced capuchin) (Eukaryotes > Animals > Mammals > Primates) (part 2 of 2)
Derived from the reference map by orthology, which does not show that the pathway is active here.

[Genes]
* NDUFA1 (108291046): NADH dehydrogenase [ubiquinone] 1 alpha subcomplex subunit 1 [K03945]
* 108296115: NADH dehydrogenase (ubiquinone) 1 alpha subcomplex subunit 1 [K03945]
* 108298418: NADH dehydrogenase (ubiquinone) 1 alpha subcomplex subunit 1 [K03945]
* 108303153: NADH dehydrogenase (ubiquinone) 1 alpha subcomplex subunit 1 [K03945]
* 108310744: NADH dehydrogenase (ubiquinone) 1 alpha subcomplex subunit 1 [K03945]
* NDUFA2 (108310101): NADH dehydrogenase [ubiquinone] 1 alpha subcomplex subunit 2 isoform X1 [K03946]
* 108315252: NADH dehydrogenase (ubiquinone) 1 alpha subcomplex subunit 2 [K03946]
* NDUFA3 (108282169): NADH dehydrogenase [ubiquinone] 1 alpha subcomplex subunit 3 [K03947]
* 108289277: NADH dehydrogenase (ubiquinone) 1 alpha subcomplex subunit 3 [K03947]
* 108293421: NADH dehydrogenase (ubiquinone) 1 alpha subcomplex subunit 3 [K03947]
* 108305952: NADH dehydrogenase (ubiquinone) 1 alpha subcomplex subunit 3 [K03947]
* 119468946: NADH dehydrogenase (ubiquinone) 1 alpha subcomplex subunit 3 [K03947]
* 108281827: NADH dehydrogenase (ubiquinone) 1 alpha subcomplex subunit 4 [K03948]
* 108282800: NADH dehydrogenase (ubiquinone) 1 alpha subcomplex subunit 4 [K03948]
* 108288820: NADH dehydrogenase (ubiquinone) 1 alpha subcomplex subunit 4 [K03948]
* 108289584: NADH dehydrogenase (ubiquinone) 1 alpha subcomplex subunit 4 [K03948]
* COXFA4 (108301881): cytochrome c oxidase subunit NDUFA4 [K03948]
* COXFA4L2 (108309719): NADH dehydrogenase [ubiquinone] 1 alpha subcomplex subunit 4-like 2 [K03948]
* 108316955: NADH dehydrogenase (ubiquinone) 1 alpha subcomplex subunit 4 [K03948]
* 119471120: NADH dehydrogenase (ubiquinone) 1 alpha subcomplex subunit 4 [K03948]
* NDUFA5 (108288663): NADH dehydrogenase [ubiquinone] 1 alpha subcomplex subunit 5 [K03949]
* 108317568: NADH dehydrogenase (ubiquinone) 1 alpha subcomplex subunit 5 [K03949]
* 119473819: NADH dehydrogenase (ubiquinone) 1 alpha subcomplex subunit 5 [K03949]
* NDUFA6 (108290471): NADH dehydrogenase [ubiquinone] 1 alpha subcomplex subunit 6 [K03950]
* 108304352: NADH dehydrogenase (ubiquinone) 1 alpha subcomplex subunit 6 [K03950]
* NDUFA7 (108283641): NADH dehydrogenase [ubiquinone] 1 alpha subcomplex subunit 7 [K03951]
* NDUFA8 (108285862): NADH dehydrogenase [ubiquinone] 1 alpha subcomplex subunit 8 [K03952]
* NDUFA9 (108309991): NADH dehydrogenase [ubiquinone] 1 alpha subcomplex subunit 9, mitochondrial [K03953]
* NDUFA10 (108296052): NADH dehydrogenase [ubiquinone] 1 alpha subcomplex subunit 10, mitochondrial [K03954]
* 108289302: NADH dehydrogenase (ubiquinone) 1 alpha/beta subcomplex 1, acyl-carrier protein [K03955]
* 108302396: NADH dehydrogenase (ubiquinone) 1 alpha/beta subcomplex 1, acyl-carrier protein [K03955]
* 108304153: NADH dehydrogenase (ubiquinone) 1 alpha/beta subcomplex 1, acyl-carrier protein [K03955]
* NDUFAB1 (108308526): acyl carrier protein, mitochondrial [K03955]
* NDUFA11 (108304245): NADH dehydrogenase [ubiquinone] 1 alpha subcomplex subunit 11 [K03956]
* 108311510: NADH dehydrogenase (ubiquinone) 1 alpha subcomplex subunit 11 [K03956]
* 108301529: NADH dehydrogenase (ubiquinone) 1 beta subcomplex subunit 1 [K03957]
* 119467181: NADH dehydrogenase (ubiquinone) 1 beta subcomplex subunit 1 [K03957]
* NDUFB2 (108283416): NADH dehydrogenase [ubiquinone] 1 beta subcomplex subunit 2, mitochondrial isoform X1 [K03958]
* 108287591: NADH dehydrogenase (ubiquinone) 1 beta subcomplex subunit 3 [K03959]
* 108291574: NADH dehydrogenase (ubiquinone) 1 beta subcomplex subunit 3 [K03959]
* 108302357: NADH dehydrogenase (ubiquinone) 1 beta subcomplex subunit 3 [K03959]
* NDUFB3 (108315747): NADH dehydrogenase [ubiquinone] 1 beta subcomplex subunit 3 [K03959]
* NDUFB4 (108292544): NADH dehydrogenase [ubiquinone] 1 beta subcomplex subunit 4 [K03960]
* 108314371: NADH dehydrogenase (ubiquinone) 1 beta subcomplex subunit 4 [K03960]
* NDUFB5 (108287738): NADH dehydrogenase [ubiquinone] 1 beta subcomplex subunit 5, mitochondrial isoform X1 [K03961]
* 108316416: NADH dehydrogenase (ubiquinone) 1 beta subcomplex subunit 6 [K03962]
* NDUFB6 (108317671): NADH dehydrogenase [ubiquinone] 1 beta subcomplex subunit 6 [K03962]
* NDUFB7 (108297603): NADH dehydrogenase [ubiquinone] 1 beta subcomplex subunit 7 [K03963]
* NDUFB8 (108306362): NADH dehydrogenase [ubiquinone] 1 beta subcomplex subunit 8, mitochondrial [K03964]
* NDUFB9 (108305986): NADH dehydrogenase [ubiquinone] 1 beta subcomplex subunit 9 [K03965]
* NDUFB10 (108290944): NADH dehydrogenase [ubiquinone] 1 beta subcomplex subunit 10 [K03966]
* NDUFC1 (108285589): NADH dehydrogenase [ubiquinone] 1 subunit C1, mitochondrial [K03967]
* NDUFC2 (108296268): NADH dehydrogenase [ubiquinone] 1 subunit C2 [K03968]
* CHRM1 (108286191): muscarinic acetylcholine receptor M1 [K04129]
* CHRM3 (108306963): muscarinic acetylcholine receptor M3 [K04131]
* CHRM5 (108311906): muscarinic acetylcholine receptor M5 [K04133]
* 108295396: prosaposin receptor GPR37 [K04243]
* PPP3CA (108291170): serine/threonine-protein phosphatase 2B catalytic subunit alpha isoform isoform X1 [K04348; EC 3.1.3.16]
* PPP3CB (108296938): serine/threonine-protein phosphatase 2B catalytic subunit beta isoform isoform X1 [K04348; EC 3.1.3.16]
* PPP3CC (108318563): serine/threonine-protein phosphatase 2B catalytic subunit gamma isoform isoform X1 [K04348; EC 3.1.3.16]
* BDNF (108311306): brain-derived neurotrophic factor isoform X1 [K04355]
* BRAF (108283419): serine/threonine-protein kinase B-raf isoform X1 [K04365; EC 2.7.11.1]
* RAF1 (108284634): RAF proto-oncogene serine/threonine-protein kinase isoform X1 [K04366; EC 2.7.11.1]
* 108282680: dual specificity mitogen-activated protein kinase kinase 1-like [K04368; EC 2.7.12.2]
* MAP2K2 (108288453): dual specificity mitogen-activated protein kinase kinase 2 [K04369; EC 2.7.12.2]
* MAPK1 (108296197): mitogen-activated protein kinase 1 [K04371; EC 2.7.11.24]
* MAPK3 (108296669): mitogen-activated protein kinase 3 [K04371; EC 2.7.11.24]
* 108293817: cyclic AMP-dependent transcription factor ATF-4 [K04374]
* ATF4 (108315292): cyclic AMP-dependent transcription factor ATF-4 [K04374]
* MAPT (108318302): microtubule-associated protein tau isoform X1 [K04380]
* IL1A (108318635): interleukin-1 alpha [K04383]
* AXIN2 (108281649): axin-2 isoform X1 [K04385]
* 108305379: tumor necrosis factor ligand superfamily member 6-like [K04389]
* FASLG (108305380): tumor necrosis factor ligand superfamily member 6 [K04389]
* FAS (108290337): tumor necrosis factor receptor superfamily member 6 [K04390]
* 108303482: ras-related C3 botulinum toxin substrate 1-like [K04392]
* RAC1 (108307873): ras-related C3 botulinum toxin substrate 1 [K04392]
* CASP7 (108310545): caspase-7 [K04397; EC 3.4.22.60]
* CASP8 (108315757): caspase-8 isoform X1 [K04398; EC 3.4.22.61]
* CASP9 (108286842): caspase-9 [K04399; EC 3.4.22.62]
* MAP3K10 (108285672): mitogen-activated protein kinase kinase kinase 10 [K04418; EC 2.7.11.25]
* MAP3K5 (108305646): mitogen-activated protein kinase kinase kinase 5 [K04426; EC 2.7.11.25]
* MAP2K7 (108283651): dual specificity mitogen-activated protein kinase kinase 7 isoform X1 [K04431; EC 2.7.12.2]
* MAP2K3 (108290685): dual specificity mitogen-activated protein kinase kinase 3 isoform X1 [K04432; EC 2.7.12.2]
* MAP2K6 (108281677): dual specificity mitogen-activated protein kinase kinase 6 isoform X1 [K04433; EC 2.7.12.2]
* MAPK8 (108286678): mitogen-activated protein kinase 8 isoform X1 [K04440; EC 2.7.11.24]
* MAPK9 (108295228): mitogen-activated protein kinase 9 isoform X2 [K04440; EC 2.7.11.24]
* MAPK10 (108315696): mitogen-activated protein kinase 10 isoform X1 [K04440; EC 2.7.11.24]
* MAPK11 (108286818): mitogen-activated protein kinase 11 isoform X1 [K04441; EC 2.7.11.24]
* MAPK12 (108286819): mitogen-activated protein kinase 12 isoform X1 [K04441; EC 2.7.11.24]
* MAPK13 (108300002): mitogen-activated protein kinase 13 [K04441; EC 2.7.11.24]
* MAPK14 (108300003): mitogen-activated protein kinase 14 isoform X1 [K04441; EC 2.7.11.24]
* DDIT3 (108309731): LOW QUALITY PROTEIN: DNA damage-inducible transcript 3 protein [K04452]
* PSEN1 (108304377): presenilin-1 [K04505; EC 3.4.23.-]
* CAMK2D (108290441): calcium/calmodulin-dependent protein kinase type II subunit delta isoform X1 [K04515; EC 2.7.11.17]
* CAMK2B (108293811): calcium/calmodulin-dependent protein kinase type II subunit beta isoform X1 [K04515; EC 2.7.11.17]
* CAMK2A (108306397): calcium/calmodulin-dependent protein kinase type II subunit alpha isoform X1 [K04515; EC 2.7.11.17]
* 108313439: calcium/calmodulin-dependent protein kinase type II subunit delta-like [K04515; EC 2.7.11.17]
* 108318509: calcium/calmodulin-dependent protein kinase type II subunit gamma isoform X1 [K04515; EC 2.7.11.17]
* IL1B (108318634): interleukin-1 beta [K04519]
* APP (108313502): amyloid-beta precursor protein isoform X5 [K04520]
* PSEN2 (108302749): presenilin-2 isoform X1 [K04522; EC 3.4.23.-]
* SNCA (108289656): alpha-synuclein [K04528]
* HTT (108293090): huntingtin [K04533]
* UBE2L3 (108296206): ubiquitin-conjugating enzyme E2 L3 isoform X1 [K04552; EC 2.3.2.23]
* 108303203: ubiquitin-conjugating enzyme E2 L3-like [K04552; EC 2.3.2.23]
* 108304028: ubiquitin-conjugating enzyme E2 L3-like [K04552; EC 2.3.2.23]
* UBE2L5 (108310435): ubiquitin-conjugating enzyme E2 L5 [K04552; EC 2.3.2.23]
* UBE2L6 (108282907): ubiquitin/ISG15-conjugating enzyme E2 L6 isoform X1 [K04553; EC 2.3.2.23]
* UBE2J2 (108313921): ubiquitin-conjugating enzyme E2 J2 isoform X1 [K04554; EC 2.3.2.23]
* UBE2G2 (108311279): ubiquitin-conjugating enzyme E2 G2 isoform X1 [K04555; EC 2.3.2.23]
* PRKN (108310303): E3 ubiquitin-protein ligase parkin isoform X1 [K04556; EC 2.3.2.31]
* SEPTIN5 (108291631): septin-5 isoform X2 [K04557]
* SNCAIP (108306777): synphilin-1 [K04558]
* HIP1 (108307860): huntingtin interacting protein 1 [K04559]
* STX1A (108307900): syntaxin 1A [K04560]
* SOD1 (108295126): superoxide dismutase [Cu-Zn] [K04565; EC 1.15.1.1]
* CCS (108310157): copper chaperone for superoxide dismutase [K04569]
* BCL2L1 (108293471): bcl-2-like protein 1 [K04570]
* NEFL (108318590): neurofilament light polypeptide [K04572]
* NEFM (108318587): neurofilament medium polypeptide isoform X1 [K04573]
* NEFH (108283352): neurofilament heavy polypeptide isoform X2 [K04574]
* 108303587: LOW QUALITY PROTEIN: neurofilament heavy polypeptide-like [K04574]
* ALS2 (108295970): alsin isoform X1 [K04575]
* GRM1 (108285804): metabotropic glutamate receptor 1 isoform X1 [K04603]
* GRM5 (108293823): metabotropic glutamate receptor 5 [K04604]
* GNAQ (108314366): guanine nucleotide-binding protein G(q) subunit alpha [K04634]
* 108295108: intraflagellar transport protein 57 [K04638]
* HAP1 (108289852): LOW QUALITY PROTEIN: huntingtin-associated protein 1 [K04647]
* DCTN1 (108289303): dynactin subunit 1 isoform X1 [K04648]
* BID (108294856): BH3-interacting domain death agonist [K04726]
* RELA (108310400): transcription factor p65 isoform X2 [K04735]
* CHRNA7 (108293723): nicotinic acetylcholine receptor alpha-7 [K04809]
* CACNA1B (108287297): voltage-dependent calcium channel N type alpha-1B [K04849]
* CACNA1C (108315880): voltage-dependent calcium channel L type alpha-1C [K04850]
* CACNA1D (108281194): voltage-dependent calcium channel L type alpha-1D [K04851]
* CACNA1F (108293049): voltage-dependent calcium channel L type alpha-1F [K04853]
* CACNA1S (108283204): voltage-dependent calcium channel L type alpha-1S [K04857]
* ITPR1 (108292033): inositol 1,4,5-trisphosphate receptor type 1 isoform X1 [K04958]
* ITPR2 (108288162): inositol 1,4,5-trisphosphate receptor type 2 isoform X1 [K04959]
* ITPR3 (108300031): inositol 1,4,5-trisphosphate receptor type 3 isoform X3 [K04960]
* RYR1 (108287888): ryanodine receptor 1 isoform X5 [K04961]
* RYR2 (108302623): ryanodine receptor 2 [K04962]
* RYR3 (108311903): ryanodine receptor 3 [K04963]
* TRPC3 (108281891): transient receptor potential cation channel subfamily C member 3 [K04966]
* SLC6A3 (108294173): solute carrier family 6 (neurotransmitter transporter, dopamine) member 3 [K05036]
* TNFRSF1B (108286567): tumor necrosis factor receptor superfamily member 1B isoform X1 [K05141]
* GRIA1 (108312558): glutamate receptor 1 isoform X1 [K05197]
* GRIA2 (108302423): glutamate receptor 2 isoform X3 [K05198]
* GRIA3 (108281822): glutamate receptor 3 isoform X1 [K05199]
* GRIA4 (108315457): glutamate receptor 4 [K05200]
* GRIN1 (108287252): glutamate receptor ionotropic, NMDA 1 isoform X1 [K05208]
* GRIN2A (108308002): glutamate receptor ionotropic, NMDA 2A isoform X1 [K05209]
* GRIN2B (108304131): glutamate receptor ionotropic, NMDA 2B [K05210]
* GRIN2C (108309377): glutamate receptor ionotropic, NMDA 2C isoform X3 [K05211]
* GRIN2D (108283875): glutamate receptor ionotropic, NMDA 2D [K05212]
* IL6 (108303199): interleukin-6 isoform X1 [K05405]
* TBK1 (108288399): serine/threonine-protein kinase TBK1 [K05410; EC 2.7.11.10]
* CSF1 (108283129): macrophage colony-stimulating factor 1 [K05453]
* UCHL1 (108290144): ubiquitin carboxyl-terminal hydrolase isozyme L1 [K05611; EC 3.4.19.12]
* PRNP (108301007): major prion protein [K05634]
* PARK7 (108282393): Parkinson disease protein 7 isoform X1 [K05687; EC 3.5.1.124]
* 108287839: serine/threonine-protein kinase PINK1, mitochondrial isoform X1 [K05688; EC 2.7.11.1]
* 108291736: sarcoplasmic/endoplasmic reticulum calcium ATPase 3 isoform X1 [K05853; EC 7.2.2.10]
* ATP2A1 (108302209): sarcoplasmic/endoplasmic reticulum calcium ATPase 1 [K05853; EC 7.2.2.10]
* ATP2A2 (108313503): sarcoplasmic/endoplasmic reticulum calcium ATPase 2 isoform X1 [K05853; EC 7.2.2.10]
* PLCB1 (108300913): 1-phosphatidylinositol 4,5-bisphosphate phosphodiesterase beta-1 isoform X1 [K05858; EC 3.1.4.11]
* PLCB4 (108300966): 1-phosphatidylinositol 4,5-bisphosphate phosphodiesterase beta-4 isoform X2 [K05858; EC 3.1.4.11]
* PLCB2 (108306142): 1-phosphatidylinositol 4,5-bisphosphate phosphodiesterase beta-2 isoform X1 [K05858; EC 3.1.4.11]
* PLCB3 (108310295): 1-phosphatidylinositol 4,5-bisphosphate phosphodiesterase beta-3 isoform X1 [K05858; EC 3.1.4.11]
* VDAC1 (108307148): voltage-dependent anion-selective channel protein 1 [K05862]
* SLC25A4 (108288126): solute carrier family 25 (mitochondrial adenine nucleotide translocator), member 4/5/6/31 [K05863]
* SLC25A5 (108291057): solute carrier family 25 (mitochondrial adenine nucleotide translocator), member 4/5/6/31 [K05863]
* SLC25A6 (108296379): solute carrier family 25 (mitochondrial adenine nucleotide translocator), member 4/5/6/31 [K05863]
* 108305541: solute carrier family 25 (mitochondrial adenine nucleotide translocator), member 4/5/6/31 [K05863]
* 108313779: solute carrier family 25 (mitochondrial adenine nucleotide translocator), member 4/5/6/31 [K05863]
* SLC25A31 (108314044): solute carrier family 25 (mitochondrial adenine nucleotide translocator), member 4/5/6/31 [K05863]
* 108314920: solute carrier family 25 (mitochondrial adenine nucleotide translocator), member 4/5/6/31 [K05863]
* 108318293: solute carrier family 25 (mitochondrial adenine nucleotide translocator), member 4/5/6/31 [K05863]
* PPID (108302412): peptidyl-prolyl cis-trans isomerase D [K05864; EC 5.2.1.8]
* MFN2 (108286511): mitofusin-2 isoform X2 [K06030; EC 3.6.5.-]
* PPP3R1 (108299682): calcineurin subunit B type 1 isoform X1 [K06268]
* PPP3R2 (108303844): calcineurin subunit B type 2 [K06268]
* ADRM1 (108285952): proteasomal ubiquitin receptor ADRM1 isoform X1 [K06691]
* PSMD9 (108315147): 26S proteasome non-ATPase regulatory subunit 9 [K06693]
* MTOR (108285700): serine/threonine-protein kinase mTOR [K07203; EC 2.7.11.1]
* 108281799: tubulin alpha chain-like [K07374]
* 108283506: tubulin alpha chain [K07374]
* 108290633: tubulin alpha-1A chain-like [K07374]
* TUBAL3 (108292358): tubulin alpha chain-like 3 isoform X1 [K07374]
* TUBA8 (108294861): tubulin alpha-8 chain isoform X1 [K07374]
* 108298147: tubulin alpha-3 chain [K07374]
* 108298324: tubulin alpha-3 chain [K07374]
* 108302307: tubulin alpha-1B chain-like isoform X2 [K07374]
* 108306955: tubulin alpha-1B chain-like [K07374]
* TUBA4A (108309093): tubulin alpha-4A chain [K07374]
* 108315998: tubulin alpha-1A chain-like [K07374]
* 108316033: LOW QUALITY PROTEIN: tubulin alpha-1C chain [K07374]
* 108316038: tubulin alpha-1A chain-like [K07374]
* 119472242: tubulin alpha-4A chain-like [K07374]
* TUBB2A (108281778): tubulin beta-2A chain [K07375]
* TUBB6 (108282495): tubulin beta-6 chain isoform X2 [K07375]
* TUBB1 (108285924): tubulin beta-1 chain isoform X1 [K07375]
* TUBB4B (108287238): tubulin beta-4B chain [K07375]
* TUBB (108290576): tubulin beta chain [K07375]
* 108292848: LOW QUALITY PROTEIN: tubulin beta-3 chain [K07375]
* 108294959: tubulin beta-8 chain-like [K07375]
* 108297202: tubulin beta chain-like [K07375]
* 108298289: tubulin beta-8 chain-like [K07375]
* 108299116: tubulin beta chain-like [K07375]
* TUBB4A (108304222): tubulin beta-4A chain [K07375]
* 108316531: tubulin beta-8 chain-like [K07375]
* PRPH (108316045): peripherin isoform X2 [K07607]
* KRAS (108300272): GTPase KRas isoform X2 [K07827]
* 108289201: GTPase NRas-like [K07828]
* NRAS (108301162): GTPase NRas isoform X2 [K07828]
* RAB1A (108299701): ras-related protein Rab-1A [K07874]
* RAB5A (108299936): ras-related protein Rab-5A [K07887]
* RAB8A (108284461): ras-related protein Rab-8A [K07901]
* RAB39B (108294370): ras-related protein Rab-39B [K07925]
* NOX1 (108287449): NADPH oxidase 1 isoform X1 [K08008]
* ULK2 (108293490): serine/threonine-protein kinase ULK2 isoform X1 [K08269; EC 2.7.11.1]
* ATG13 (108304864): autophagy-related protein 13 isoform X1 [K08331]
* PIK3R4 (108290361): phosphoinositide 3-kinase regulatory subunit 4 [K08333; EC 2.7.11.1]
* BECN1 (108289803): beclin-1 isoform X1 [K08334]
* BECN2 (108306883): beclin-2 [K08334]
* HTRA2 (108289325): serine protease HTRA2, mitochondrial isoform X1 [K08669; EC 3.4.21.108]
* HSD17B10 (108295447): 3-hydroxyacyl-CoA dehydrogenase type-2 [K08683; EC 1.1.1.35, 1.1.1.178]
* 108281951: cytochrome c [K08738]
* 108288191: cytochrome c [K08738]
* 108288636: cytochrome c [K08738]
* 108290168: cytochrome c [K08738]
* 108290453: cytochrome c [K08738]
* 108293847: cytochrome c [K08738]
* 108299683: cytochrome c [K08738]
* 108303234: cytochrome c [K08738]
* 108304381: cytochrome c [K08738]
* 108305303: cytochrome c [K08738]
* 108305848: cytochrome c [K08738]
* 108306377: cytochrome c [K08738]
* 108307291: cytochrome c [K08738]
* 108311641: cytochrome c [K08738]
* 108313879: cytochrome c [K08738]
* 108294521: LOW QUALITY PROTEIN: uncharacterized protein LOC108294521 [K08770]
* LRRK2 (108305669): leucine-rich repeat serine/threonine-protein kinase 2 isoform X1 [K08844; EC 2.7.11.1]
* ARAF (108295532): serine/threonine-protein kinase A-Raf isoform X1 [K08845; EC 2.7.11.1]
* ERN1 (108295573): serine/threonine-protein kinase/endoribonuclease IRE1 [K08852; EC 2.7.11.1, 3.1.26.-]
* EIF2AK3 (108310018): eukaryotic translation initiation factor 2-alpha kinase 3 isoform X1 [K08860; EC 2.7.11.1]
* 108283379: casein kinase I-like [K08957; EC 2.7.11.1]
* CSNK1A1 (108306412): casein kinase I isoform X1 [K08957; EC 2.7.11.1]
* CSNK1A1L (108310833): casein kinase I [K08957; EC 2.7.11.1]
* 108289508: casein kinase I isoform X1 [K08960; EC 2.7.11.1]
* XBP1 (108283240): LOW QUALITY PROTEIN: X-box-binding protein 1 [K09027]
* ATF6 (108293602): cyclic AMP-dependent transcription factor ATF-6 alpha isoform X1 [K09054]
* TRAP1 (108286565): TNF receptor-associated protein 1 [K09488]
* HSPA5 (108318239): endoplasmic reticulum chaperone BiP [K09490; EC 5.6.1.10]
* PPIF (108281367): peptidyl-prolyl cis-trans isomerase F, mitochondrial [K09565; EC 5.2.1.8]
* KIF5C (108300456): kinesin heavy chain [K10396; EC 5.6.1.3]
* KIF5B (108309139): kinesin-1 heavy chain [K10396; EC 5.6.1.3]
* KIF5A (108309732): kinesin heavy chain [K10396; EC 5.6.1.3]
* KLC3 (108285344): kinesin light chain 3 isoform X1 [K10407]
* KLC1 (108287156): kinesin light chain 1 isoform X1 [K10407]
* KLC2 (108310222): kinesin light chain 2 isoform X1 [K10407]
* KLC4 (108317118): kinesin light chain 4 [K10407]
* DNAH6 (108293514): dynein heavy chain 6, axonemal [K10408]
* DNAH8 (108293744): dynein heavy chain 8, axonemal [K10408]
* DNAH5 (108301554): dynein heavy chain 5, axonemal [K10408]
* DNAH17 (108301744): dynein heavy chain 17, axonemal [K10408]
* DNAH14 (108302720): dynein heavy chain 14, axonemal isoform X1 [K10408]
* DNAH11 (108303194): dynein heavy chain 11, axonemal [K10408]
* DNAH12 (108303501): dynein heavy chain 12, axonemal [K10408]
* DNAH2 (108306433): dynein heavy chain 2, axonemal [K10408]
* DNAH9 (108306466): dynein heavy chain 9, axonemal isoform X1 [K10408]
* DNAH3 (108308491): dynein heavy chain 3, axonemal isoform X1 [K10408]
* DNAH7 (108311323): dynein heavy chain 7, axonemal [K10408]
* DNAH1 (108313894): dynein heavy chain 1, axonemal isoform X1 [K10408]
* DNAH10 (108315117): dynein heavy chain 10, axonemal [K10408]
* DNAI1 (108314195): dynein intermediate chain 1, axonemal isoform X1 [K10409]
* DNALI1 (108290061): axonemal dynein light intermediate polypeptide 1 [K10410]
* 108290074: LOW QUALITY PROTEIN: dynein light chain 1, axonemal-like [K10411]
* DNAL1 (108304486): dynein light chain 1, axonemal [K10411]
* DNAL4 (108289522): dynein light chain 4, axonemal [K10412]
* DCTN2 (108309730): dynactin subunit 2 isoform X2 [K10424]
* DCTN3 (108314206): dynactin subunit 3 isoform X1 [K10425]
* DCTN4 (108293543): dynactin subunit 4 isoform X1 [K10426]
* 108291812: LOW QUALITY PROTEIN: dynactin subunit 5-like [K10427]
* DCTN5 (108308396): dynactin subunit 5 isoform X1 [K10427]
* DCTN6 (108309453): dynactin subunit 6 [K10428]
* 108311612: dynactin subunit 6-like [K10428]
* MAP1LC3A (108292805): microtubule-associated proteins 1A/1B light chain 3A [K10435]
* MAP1LC3C (108306951): microtubule-associated proteins 1A/1B light chain 3C [K10435]
* MAP1LC3B (108314631): microtubule-associated proteins 1A/1B light chain 3B [K10435]
* UBE2G1 (108291730): ubiquitin-conjugating enzyme E2 G1 [K10575; EC 2.3.2.23]
* UBE2J1 (108288015): ubiquitin-conjugating enzyme E2 J1 isoform X1 [K10578; EC 2.3.2.23]
* UBA7 (108284383): ubiquitin-like modifier-activating enzyme 7 isoform X1 [K10698; EC 6.2.1.45]
* VAPB (108309943): vesicle-associated membrane protein-associated protein B/C isoform X1 [K10707]
* SEM1 (108301852): 26S proteasome complex subunit SEM1 isoform X1 [K10881]
* DNAI2 (108309362): dynein intermediate chain 2, axonemal [K11143]
* 108282471: NADH dehydrogenase (ubiquinone) 1 beta subcomplex subunit 11 [K11351]
* NDUFB11 (108295527): NADH dehydrogenase [ubiquinone] 1 beta subcomplex subunit 11, mitochondrial [K11351]
* NDUFA12 (108294133): NADH dehydrogenase [ubiquinone] 1 alpha subcomplex subunit 12 [K11352]
* NDUFA13 (108284596): NADH dehydrogenase [ubiquinone] 1 alpha subcomplex subunit 13 [K11353]
* TOMM40 (108285323): mitochondrial import receptor subunit TOM40 homolog [K11518]
* TOMM40L (108293613): mitochondrial import receptor subunit TOM40B isoform X1 [K11518]
* DERL1 (108305954): derlin-1 isoform X1 [K11519]
* CDK5R1 (108313689): cyclin-dependent kinase 5 activator 1 [K11716]
* DLG4 (108306600): discs large protein 4 [K11828]
* ATXN3L (108289382): ataxin-3-like protein [K11863; EC 3.4.22.-]
* ATXN3 (108316809): ataxin-3 [K11863; EC 3.4.22.-]
* PTGS2 (108301379): prostaglandin G/H synthase 2 [K11987; EC 1.14.99.1]
* CHMP2B (108315084): charged multivesicular body protein 2b [K12192]
* TANK (108317391): TRAF family member-associated NF-kappa-B activator isoform X2 [K12650]
* FUS (108293912): RNA-binding protein FUS isoform X1 [K13098]
* NOS1 (108305039): nitric oxide synthase, brain isoform X1 [K13240; EC 1.14.13.39]
* NOS2 (108296912): nitric oxide synthase, inducible [K13241; EC 1.14.13.39]
* VCP (108314228): transitional endoplasmic reticulum ATPase isoform X1 [K13525]
* BAK1 (108300037): bcl-2 homologous antagonist/killer [K14021]
* SQSTM1 (108295214): sequestosome-1 isoform X1 [K14381]
* VDAC2 (108281215): voltage-dependent anion-selective channel protein 2 [K15040]
* VDAC3 (108316189): voltage-dependent anion-selective channel protein 3 isoform X1 [K15041]
* PDYN (108294033): proenkephalin-B [K15840]
* ACTR1B (108301037): beta-centractin isoform X2 [K16575]
* ACTR1A (108306310): alpha-centractin [K16575]
* ACTR10 (108306218): actin-related protein 10 isoform X1 [K16576]
* RB1CC1 (108306695): RB1-inducible coiled-coil protein 1 isoform X1 [K17589]
* ZFYVE1 (108304501): zinc finger FYVE domain-containing protein 1 isoform X1 [K17603]
* ATG14 (108294063): beclin 1-associated autophagy-related key regulator [K17889]
* ATG2B (108304112): autophagy-related protein 2 homolog B isoform X1 [K17906]
* ATG2A (108310270): autophagy-related protein 2 homolog A isoform X1 [K17906]
* WIPI1 (108281663): WD repeat domain phosphoinositide-interacting protein 1 [K17908]
* WIPI2 (108308095): WD repeat domain phosphoinositide-interacting protein 2 isoform X1 [K17908]
* AMBRA1 (108304868): activating molecule in BECN1-regulated autophagy protein 1 isoform X1 [K17985]
* SPG11 (108314929): spatacsin [K19026]
* PRKCB (108308532): protein kinase C beta type isoform X1 [K19662; EC 2.7.11.13]
* PRKCG (108282129): protein kinase C gamma type [K19663; EC 2.7.11.13]
* AGER (108300106): advanced glycosylation end product-specific receptor isoform X1 [K19722]
* 108299074: autophagy-related protein 101 [K19730]
* ATG101 (108316111): autophagy-related protein 101 [K19730]
* OPTN (108305266): optineurin isoform X1 [K19946]
* SIGMAR1 (108314213): sigma non-opioid intracellular receptor 1 isoform X1 [K20719]
* MCU (108296146): calcium uniporter protein, mitochondrial isoform X1 [K20858]
* 108300590: calcium uniporter protein, mitochondrial [K20858]
* 108285562: nuclear receptor-binding factor 2 [K21246]
* 108301025: nuclear receptor-binding factor 2 [K21246]
* MFN1 (108287734): mitofusin-1 isoform X1 [K21356; EC 3.6.5.-]
* ULK1 (108292658): serine/threonine-protein kinase ULK1 [K21357; EC 2.7.11.1]
* CYBB (108297293): NADPH oxidase 2 [K21421; EC 1.-.-.-]
* NOX4 (108290545): NADPH oxidase 4 [K21423; EC 1.6.3.-]
* FIG4 (108281738): polyphosphoinositide phosphatase isoform X1 [K22913; EC 3.1.3.-]
* TARDBP (108286284): TAR DNA-binding protein 43 [K23600]
* C9orf72 (108289450): guanine nucleotide exchange C9orf72 homolog [K23609]
* WDR41 (108303747): WD repeat-containing protein 41 isoform X1 [K23610]
* SMCR8 (108293472): guanine nucleotide exchange protein SMCR8 [K23611]
* ATXN1 (108298784): ataxin-1 [K23616]
* ATXN1L (108311654): ataxin-1 [K23616]
* ATXN2L (108302204): ataxin-2-like protein isoform X1 [K23625]
* ATXN2 (108313775): ataxin-2 isoform X1 [K23625]
* SPTBN2 (108310199): spectrin beta chain, non-erythrocytic 2 isoform X1 [K23932]

The pathway described above: Pathways of neurodegeneration - multiple diseases - Cebus imitator (Panamanian white-faced capuchin)
KEGG pathway cimi05022
